Organism: Intestinibacillus NTUH-41-i26, genome GCF_032769475.1 (Clostridia); 12 of 12 orthologous groups of one pathway present.

- ArgA, N-acetylglutamate synthase (COG1246; EC 2.3.1.1): RX717_RS12340 (WP_316960311.1, 89 aa)
  L-glutamate + acetyl-CoA = N-acetyl-L-glutamate + CoA + H(+)
- ArgJ, Glutamate N-acetyltransferase (ornithine transacetylase) (COG1364; EC 2.3.1.1;EC 2.3.1.35): RX717_RS04850 (WP_107630841.1, 402 aa)
  L-glutamate + acetyl-CoA = N-acetyl-L-glutamate + CoA + H(+); N(2)-acetyl-L-ornithine + L-glutamate = N-acetyl-L-glutamate + L-ornithine
- ArgB, N-acetylglutamate kinase (COG0548; EC 2.7.2.8): RX717_RS04855 (WP_054326871.1, 290 aa)
  N-acetyl-L-glutamate + ATP = N-acetyl-L-glutamyl 5-phosphate + ADP
- ArgC, N-acetyl-gamma-glutamylphosphate reductase (COG0002; EC 1.2.1.38): RX717_RS04845 (WP_107630842.1, 306 aa)
  N-acetyl-L-glutamate 5-semialdehyde + phosphate + NADP(+) = N-acetyl-L-glutamyl 5-phosphate + NADPH + H(+)
- ArgD, Acetylornithine aminotransferase (COG0160; EC 2.6.1.11): RX717_RS02740 (WP_107631030.1, 444 aa)
  N(2)-acetyl-L-ornithine + 2-oxoglutarate = N-acetyl-L-glutamate 5-semialdehyde + L-glutamate
- ArgD, Acetylornithine aminotransferase (COG4992; EC 2.6.1.11;EC 2.6.1.17): RX717_RS04860 (WP_054326872.1, 393 aa)
  N(2)-acetyl-L-ornithine + 2-oxoglutarate = N-acetyl-L-glutamate 5-semialdehyde + L-glutamate; N-succinyl-(2S,6S)-2,6-diaminopimelate + 2-oxoglutarate = (S)-2-succinylamino-6-oxoheptanedioate + L-glutamate
- ArgE, Acetylornithine deacetylase (COG0624; EC 3.5.1.16): RX717_RS04535 (WP_107630878.1, 454 aa), RX717_RS13995 (WP_107631571.1, 399 aa)
  N(2)-acetyl-L-ornithine + H2O = L-ornithine + acetate
- CarA, Carbamoylphosphate synthase small subunit (COG0505; EC 6.3.5.5): RX717_RS15330 (WP_054326524.1, 364 aa)
  hydrogencarbonate + L-glutamine + 2 ATP + H2O = carbamoyl phosphate + L-glutamate + 2 ADP + phosphate + 2 H(+)
- CarB, Carbamoylphosphate synthase large subunit (COG0458; EC 6.3.5.5): RX717_RS15325 (WP_107631407.1, 1061 aa)
  hydrogencarbonate + L-glutamine + 2 ATP + H2O = carbamoyl phosphate + L-glutamate + 2 ADP + phosphate + 2 H(+)
- ArgF, Ornithine carbamoyltransferase (COG0078; EC 2.1.3.3): RX717_RS04865 (WP_107630840.1, 303 aa)
  carbamoyl phosphate + L-ornithine = L-citrulline + phosphate + H(+)
- ArgG, Argininosuccinate synthase (COG0137; EC 6.3.4.5): RX717_RS04830 (WP_054326868.1, 417 aa)
  L-citrulline + L-aspartate + ATP = 2-(N(omega)-L-arginino)succinate + AMP + diphosphate + H(+)
- ArgH, Argininosuccinate lyase (COG0165; EC 4.3.2.1): RX717_RS04835 (WP_054326869.1, 463 aa)
  2-(N(omega)-L-arginino)succinate = fumarate + L-arginine

Pathway or system: Arginine biosynthesis.
